CDP-diacylglycerol biosynthesis in Microvirga thermotolerans

Class: Phospholipid metabolism. Proteins placed by automatic annotation (unreviewed entries).

Sub-pathway: CDP-diacylglycerol from sn-glycerol 3-phosphate
Step 3 of 3: phosphatidate cytidylyltransferase (EC 2.7.7.41). Genes: GDR74_09330 (A0A5P9JUA8)
  a 1,2-diacyl-sn-glycero-3-phosphate + CTP + H(+) = a CDP-1,2-diacyl-sn-glycerol + diphosphate [RHEA:16229]
